Organism: Galdieria sulphuraria
Source: MapMan bin assignment (Mercator4 X4, Ensembl Plants 39)

3-deoxy-D-arabino-heptulosonate 7-phosphate (DAHP) synthase (2):
- Gasu_22040 (3-deoxy-7-phosphoheptulonate synthase)
- Gasu_45380 (3-deoxy-7-phosphoheptulonate synthase)

3-dehydroquinate synthase (1):
- Gasu_30570 (3-dehydroquinate synthase)

3-dehydroquinate dehydratase and dehydrogenase (1):
Gasu_01510

Kinase (2):
- Gasu_30830 (shikimate kinase)
- Gasu_49560 (shikimate kinase)

3-phosphate (EPSP) synthase (1):
- Gasu_04180 (3-phosphoshikimate 1-carboxyvinyltransferase)

Chorismate synthase (1):
Gasu_21930

MapMan bin: Amino acid metabolism > biosynthesis > shikimate family > shikimate pathway
Identifier: 4.1.5.1
Parent bin: Amino acid metabolism > biosynthesis > shikimate family
Child terms with annotated genes: Amino acid metabolism > biosynthesis > shikimate family > shikimate pathway > 3-deoxy-D-arabino-heptulosonate 7-phosphate (DAHP) synthase (2); Amino acid metabolism > biosynthesis > shikimate family > shikimate pathway > 3-dehydroquinate synthase (1); Amino acid metabolism > biosynthesis > shikimate family > shikimate pathway > 3-dehydroquinate dehydratase and shikimate dehydrogenase (1); Amino acid metabolism > biosynthesis > shikimate family > shikimate pathway > shikimate kinase (2); Amino acid metabolism > biosynthesis > shikimate family > shikimate pathway > 5-enolpyruvyl-shikimate 3-phosphate (EPSP) synthase (1); Amino acid metabolism > biosynthesis > shikimate family > shikimate pathway > chorismate synthase (1)
